D-Glutamine and D-Glutamate Metabolism (SMP0381877)

Organism: Tatumella ptyseos ATCC 33301
Category: Metabolite Pathway / Metabolic
Propagated by homology from SMP0000792

Summary
L-Glutamine is transported into the cytoplasm through a glutamine ABC transporter. Once inside, L-glutamine is metabolized with glutaminase to produce an L-glutamic acid. This process can be reversed through a glutamine synthetase resulting in L-glutamine. L-glutamic acid can also be transported into the cytoplasm through various methods: a glutamate/aspartate:H+ symporter GltP, a glutamate:sodium symporter, or a glutamate/aspartate ABC transporter. L-Glutamic acid can proceed to L-glutamate metabolism or it can undergo a reversible reaction through a glutamate racemase resulting in D-glutamic acid. This compound can also be obtained from D-glutamine interacting with a glutaminase. D-Glutamic acid reacts with UDP-N-acetylmuramoyl-L-alanine through an ATP-driven UDP-N-acetylmuramoylalanine-D-glutamate ligase resulting in a UDP-N-acetylmuramoyl-L-alanyl-D-glutamate which is then integrated into peptidoglycan biosynthesis. UDP-N-acetylmuramoyl-L-alanine comes from the amino sugar and nucleotide sugar metabolism product, UDP-N-acetylmuraminate which reacts with L-alanine through an ATP-driven UDP-N-acetylmuramate-L-alanine ligase.

Reactions among these elements
1. L-Glutamic acid <=> D-Glutamic acid; catalyst: glutamate racemase

Proteins
Ferrous iron transport protein B; Transport protein; Kinase; UDP-N-acetylmuramate--L-alanine ligase; D-serine/D-alanine/glycine transporter; Glutamate racemase; Transporter; Amino acid transporter

Genes in the diagram
feoB, GTPT_0982, GTPT_0174, GTPT_0173

Compounds and other labels in the diagram
Adenosine diphosphate; Adenosine tetraphosphate; Adenosine triphosphate; Ammonia; Ammonium; D-Glutamic acid; D-Glutamine; Hydrogen Ion; L-Alanine; L-Glutamic acid; L-Glutamine; Phosphate; Protein; Sodium; UDP-N-acetylmuraminate; UDP-N-acetylmuramoyl-L-alanine; UDP-N-acetylmuramoyl-L-alanyl-D-glutamate; Water